Amino sugar and nucleotide sugar metabolism - Pectobacterium aroidearum
KEGG pathway pari00520
Organism: Pectobacterium aroidearum (Prokaryotes > Bacteria > Enterobacteria > Pectobacterium)
The steps and any description are KEGG's general ones. This genome's genes are matched to them by orthology.
Class: Metabolism > Glycan biosynthesis and metabolism

[UDP-MurNAc biosynthesis, Fru-6P => UDP-MurNAc (module M00995, complete in this genome)]
(1) D-Fructose 6-phosphate => D-Glucosamine 6-phosphate. L-Glutamine + D-Fructose 6-phosphate <=> L-Glutamate + D-Glucosamine 6-phosphate (R00768, EC 2.6.1.16). Catalysed by glutamine---fructose-6-phosphate transaminase (isomerizing): glmS (I2D83_22085).
(2) D-Glucosamine 6-phosphate <=> alpha-D-Glucosamine 1-phosphate. alpha-D-Glucosamine 1-phosphate <=> D-Glucosamine 6-phosphate (R02060, EC 5.4.2.10). Catalysed by phosphoglucosamine mutase: glmM (I2D83_18825).
(3) alpha-D-Glucosamine 1-phosphate => N-Acetyl-alpha-D-glucosamine 1-phosphate. Acetyl-CoA + alpha-D-Glucosamine 1-phosphate <=> CoA + N-Acetyl-alpha-D-glucosamine 1-phosphate (R05332, EC 2.3.1.157). Catalysed by bifunctional UDP-N-acetylglucosamine pyrophosphorylase / glucosamine-1-phosphate N-acetyltransferase: glmU (I2D83_22080).
(4) N-Acetyl-alpha-D-glucosamine 1-phosphate => UDP-N-acetyl-alpha-D-glucosamine. UTP + N-Acetyl-alpha-D-glucosamine 1-phosphate <=> Diphosphate + UDP-N-acetyl-alpha-D-glucosamine (R00416, EC 2.7.7.23). Catalysed by bifunctional UDP-N-acetylglucosamine pyrophosphorylase / glucosamine-1-phosphate N-acetyltransferase: glmU.
(5) UDP-N-acetyl-alpha-D-glucosamine => UDP-N-acetyl-3-(1-carboxyvinyl)-D-glucosamine. Phosphoenolpyruvate + UDP-N-acetyl-alpha-D-glucosamine <=> UDP-N-acetyl-3-(1-carboxyvinyl)-D-glucosamine + Orthophosphate (R00660, EC 2.5.1.7). Catalysed by UDP-N-acetylglucosamine 1-carboxyvinyltransferase: murA (I2D83_20425).
(6) UDP-N-acetyl-3-(1-carboxyvinyl)-D-glucosamine => UDP-N-acetylmuramate. UDP-N-acetylmuramate + NAD+ <=> UDP-N-acetyl-3-(1-carboxyvinyl)-D-glucosamine + NADH + H+ (R03191, EC 1.3.1.98). Catalysed by UDP-N-acetylmuramate dehydrogenase: murB (I2D83_20905). Alternatively: UDP-N-acetylmuramate + NADP+ <=> UDP-N-acetyl-3-(1-carboxyvinyl)-D-glucosamine + NADPH + H+ (R03192, EC 1.3.1.98). Catalysed by UDP-N-acetylmuramate dehydrogenase: murB.

[UDP-Glc biosynthesis, Glc => UDP-Glc (module M00549, complete in this genome)]
(1) alpha-D-Glucose => alpha-D-Glucose 6-phosphate. ATP + alpha-D-Glucose <=> ADP + alpha-D-Glucose 6-phosphate (R01786, EC 2.7.1.2). Catalysed by glucokinase: glk (I2D83_15615).
(2) alpha-D-Glucose 6-phosphate <=> D-Glucose 1-phosphate. D-Glucose 1-phosphate <=> alpha-D-Glucose 6-phosphate (R00959, EC 5.4.2.2). Catalysed by phosphoglucomutase: pgm (I2D83_15935).
(3) D-Glucose 1-phosphate <=> UDP-glucose. UTP + D-Glucose 1-phosphate <=> Diphosphate + UDP-glucose (R00289, EC 2.7.7.9). Catalysed by UTP--glucose-1-phosphate uridylyltransferase: galU (I2D83_10755), I2D83_15415.

[GDP-Man biosynthesis, Fru-6P => GDP-Man (module M01000, complete in this genome)]
(1) D-Fructose 6-phosphate <=> D-Mannose 6-phosphate. D-Mannose 6-phosphate <=> D-Fructose 6-phosphate (R00772, EC 5.3.1.8). Catalysed by mannose-6-phosphate isomerase: manA (I2D83_11065).
(2) D-Mannose 6-phosphate <=> D-Mannose 1-phosphate (R01818, EC 5.4.2.8). Catalysed by phosphomannomutase: cpsG (I2D83_15435).
(3) D-Mannose 1-phosphate <=> GDP-mannose. GTP + D-Mannose 1-phosphate <=> Diphosphate + GDP-mannose (R00885, EC 2.7.7.13). Catalysed by mannose-1-phosphate guanylyltransferase: I2D83_15440.

[UDP-Gal biosynthesis, Gal => UDP-Gal (module M00554, complete in this genome)]
(1) alpha-D-Galactose => alpha-D-Galactose 1-phosphate. ATP + alpha-D-Galactose <=> ADP + alpha-D-Galactose 1-phosphate (R01092, EC 2.7.1.6). Catalysed by galactokinase: galK (I2D83_06845).
(2) alpha-D-Galactose 1-phosphate <=> UDP-alpha-D-galactose. UDP-glucose + alpha-D-Galactose 1-phosphate <=> D-Glucose 1-phosphate + UDP-alpha-D-galactose (R00955, EC 2.7.7.12). Catalysed by UDPglucose--hexose-1-phosphate uridylyltransferase: galT (I2D83_06840).

[UDP-GlcA/GalA biosynthesis, UDP-Glc => UDP-GlcA => UDP-GalA (module M00999, complete in this genome)]
(1) UDP-glucose => UDP-glucuronate. UDP-glucose + H2O + 2 NAD+ <=> UDP-glucuronate + 2 NADH + 2 H+ (R00286, EC 1.1.1.22). Catalysed by UDPglucose 6-dehydrogenase: I2D83_06960.
(2) UDP-glucuronate <=> UDP-D-galacturonate (R01385, EC 5.1.3.6). Catalysed by UDP-glucuronate 4-epimerase: I2D83_15480.

[Further reactions]
  1,6-Anhydro-N-acetyl-beta-muramate => N-Acetylmuramic acid 6-phosphate. ATP + 1,6-Anhydro-N-acetyl-beta-muramate + H2O <=> ADP + N-Acetylmuramic acid 6-phosphate (R12755, EC 2.7.1.170). Catalysed by anhydro-N-acetylmuramic acid kinase: anmK (I2D83_12740).
  N-Acetyl-D-glucosamine => N-Acetyl-D-glucosamine 6-phosphate. ATP + N-Acetyl-D-glucosamine <=> ADP + N-Acetyl-D-glucosamine 6-phosphate (R01201, EC 2.7.1.59). Catalysed by N-acetylglucosamine kinase: nagK (I2D83_13210).
  UDP-glucose <=> UDP-alpha-D-galactose (R00291, EC 5.1.3.2). Catalysed by UDP-glucose 4-epimerase: galE (I2D83_15650).
  D-Glucosamine 6-phosphate => D-Fructose 6-phosphate. D-Glucosamine 6-phosphate + H2O <=> D-Fructose 6-phosphate + Ammonia (R00765, EC 3.5.99.6). Catalysed by glucosamine-6-phosphate deaminase: nagB (I2D83_15980).
  UDP-N-acetyl-alpha-D-glucosamine <=> UDP-N-acetyl-D-mannosamine (R00420, EC 5.1.3.14). Catalysed by UDP-N-acetylglucosamine 2-epimerase (non-hydrolysing): wecB (I2D83_01225).
  N-Acetyl-D-glucosamine 6-phosphate => D-Glucosamine 6-phosphate. N-Acetyl-D-glucosamine 6-phosphate + H2O <=> D-Glucosamine 6-phosphate + Acetate (R02059, EC 3.5.1.25). Catalysed by N-acetylglucosamine-6-phosphate deacetylase: nagA (I2D83_15985).
  N-Acetyl-D-glucosamine => N-Acetyl-D-glucosamine 6-phosphate. Protein N(pi)-phospho-L-histidine + N-Acetyl-D-glucosamine <=> Protein histidine + N-Acetyl-D-glucosamine 6-phosphate (R05199, EC 2.7.1.193). Catalysed by sugar PTS system EIIA component: crr (I2D83_17945); N-acetylglucosamine PTS system EIICBA or EIICB component: I2D83_15975.
  D-Glucosamine => D-Glucosamine 6-phosphate. ATP + D-Glucosamine <=> ADP + D-Glucosamine 6-phosphate (R01961, EC 2.7.1.8). Catalysed by glucosamine kinase: I2D83_04180, I2D83_04185.
  Chitobiose => N-Acetyl-D-glucosamine. Chitobiose + H2O <=> 2 N-Acetyl-D-glucosamine (R00022, EC 3.2.1.52). Catalysed by beta-N-acetylhexosaminidase: nagZ (I2D83_13280).
  N-Acetylmuramic acid 6-phosphate <=> N-Acetyl-D-glucosamine 6-phosphate. (R)-Lactate + N-Acetyl-D-glucosamine 6-phosphate <=> N-Acetylmuramic acid 6-phosphate + H2O (R08555, EC 4.2.1.126). Catalysed by N-acetylmuramic acid 6-phosphate etherase: murQ (I2D83_06385).
  N-Acetylmuramate => N-Acetylmuramic acid 6-phosphate. N-Acetylmuramate + Protein N(pi)-phospho-L-histidine <=> N-Acetylmuramic acid 6-phosphate + Protein histidine (R08559, EC 2.7.1.192). Catalysed by sugar PTS system EIIA component: crr.
  alpha-D-Glucose 6-phosphate <=> beta-D-Fructose 6-phosphate (R02740, EC 5.3.1.9). Catalysed by glucose-6-phosphate isomerase: pgi (I2D83_02555).
  alpha-D-Glucose 6-phosphate <=> D-Fructose 6-phosphate (R13199, EC 5.3.1.9). Catalysed by glucose-6-phosphate isomerase: pgi.
  D-Glucose 1-phosphate <=> ADP-glucose. ATP + D-Glucose 1-phosphate <=> Diphosphate + ADP-glucose (R00948, EC 2.7.7.27). Catalysed by glucose-1-phosphate adenylyltransferase: glgC (I2D83_01625).
  D-Glucose 1-phosphate <=> CDP-glucose. CTP + D-Glucose 1-phosphate <=> Diphosphate + CDP-glucose (R00956, EC 2.7.7.33). Catalysed by glucose-1-phosphate cytidylyltransferase: rfbF (I2D83_15495).
  1,4-beta-D-Xylan => D-Xylose. D-Xylose + 1,4-beta-D-Xylan <=> 1,4-beta-D-Xylan + H2O (R01433, EC 3.2.1.37). Catalysed by xylan 1,4-beta-xylosidase: I2D83_03690.
  D-Mannose => D-Mannose 6-phosphate. Protein N(pi)-phospho-L-histidine + D-Mannose <=> Protein histidine + D-Mannose 6-phosphate (R02630, EC 2.7.1.191). Catalysed by mannose PTS system EIIAB component: manX (I2D83_10470); mannose PTS system EIIC component: I2D83_10465; mannose PTS system EIID component: I2D83_10460.
  D-Fructose => D-Fructose 6-phosphate. ATP + D-Fructose <=> ADP + D-Fructose 6-phosphate (R00760, EC 2.7.1.4). Catalysed by fructokinase: mak (I2D83_16940), I2D83_20100.
  D-Glucose => alpha-D-Glucose 6-phosphate. Protein N(pi)-phospho-L-histidine + D-Glucose <=> Protein histidine + alpha-D-Glucose 6-phosphate (R02738, EC 2.7.1.199). Catalysed by sugar PTS system EIIA component: crr; glucose PTS system EIICB or EIICBA component: ptsG (I2D83_13315); maltose/glucose PTS system EIICB component: I2D83_06570.

[Other genes on the map]
  wecC (I2D83_01230): UDP-N-acetyl-D-mannosamine dehydrogenase [K02472; EC 1.1.1.336]
  arnA (I2D83_06975): bifunctional UDP-4-amino-4-deoxy-L-arabinose formyltransferase/UDP-glucuronic acid oxidase ArnA [K10011; EC 2.1.2.13, 1.1.1.305]
  arnB (I2D83_06965): UDP-4-amino-4-deoxy-L-arabinose aminotransferase [K07806; EC 2.6.1.87]
  arnC (I2D83_06970): undecaprenyl-phosphate 4-deoxy-4-formamido-L-arabinose transferase [K10012; EC 2.4.2.53]
  I2D83_06980: 4-deoxy-4-formamido-L-arabinose-phosphoundecaprenol deformylase [K13014; EC 3.5.1.-]
  I2D83_04605: DegT/DnrJ/EryC1/StrS family aminotransferase [K13010; EC 2.6.1.102]
  I2D83_04610: DegT/DnrJ/EryC1/StrS family aminotransferase [K13010; EC 2.6.1.102]
  rfbG (I2D83_15490): CDP-glucose 4,6-dehydratase [K01709; EC 4.2.1.45]
  rfbH (I2D83_15485): lipopolysaccharide biosynthesis protein RfbH [K12452; EC 1.17.1.1]
  I2D83_15500: CDP-6-deoxy-delta-3,4-glucoseen reductase [K00523; EC 1.17.1.1]

[Modules complete in this genome]
  UDP-Glc biosynthesis, Glc => UDP-Glc (M00549)
  UDP-Gal biosynthesis, Gal => UDP-Gal (M00554)
  UDP-GlcNAc biosynthesis, prokaryotes, Fru-6P => UDP-GlcNAc (M00909)
  UDP-MurNAc biosynthesis, Fru-6P => UDP-MurNAc (M00995)
  UDP-GlcA/GalA biosynthesis, UDP-Glc => UDP-GlcA => UDP-GalA (M00999)
  GDP-Man biosynthesis, Fru-6P => GDP-Man (M01000)
